Proteasomal Pup-dependent pathway in Nonomuraea wenchangensis

Class: Protein degradation. Proteins placed by automatic annotation (unreviewed entries).

Other members. Genes: pup (SAMN05421811_110216, A0A1I0KXG8), prcB (SAMN05421811_110217, A0A1I0KXP5), pafA (SAMN05421811_110220, A0A1I0KXR0), prcA (SAMN05421811_110218, A0A1I0KY47)
